Organism: Mus musculus (translated from human by orthology)

Regulation collected from pathway and interaction resources:
Foxp3 (Forkhead box protein P3) regulates transcription of [this gene product] [HTRIdb; PMID 20554955]

Target: Trav7-3
Identifier: Q5R1I1